Carbohydrate-active enzymes of one genome, by CAZy family (locus or protein name [GenBank protein]).
Glycoside Hydrolases (GH) in 83 proteins; GlycosylTransferases (GT) in 49 proteins; Polysaccharide Lyases (PL) in 7 proteins; Carbohydrate Esterases (CE) in 8 proteins; Carbohydrate-Binding Modules (CBM) in 12 proteins

GH1 (1): QMY62_19370 [WHO92348.1]
GH2 (3): QMY62_21605 (GalB) [WHO92722.1]; QMY62_05415 [WHO93655.1]; QMY62_15215 (GalA) [WHO91628.1]
GH3 (7): QMY62_06510 [WHO93845.1]; QMY62_15245 (fragment) [WHO91633.1]; QMY62_15080 (NagZ) [WHO91604.1]; QMY62_21570 [WHO92717.1]; QMY62_19995 [WHO92460.1]; QMY62_12465 [WHO91154.1]; QMY62_16100 [WHO91784.1]
GH5 (4): QMY62_00400 [WHO92814.1]; QMY62_12450 [WHO91151.1]; QMY62_00395 [WHO92813.1]; QMY62_00390 [WHO92812.1]
GH5+CBM2 (1): QMY62_03775 [WHO93380.1]
GH6 (1): QMY62_03660 [WHO94581.1]
GH9 (1): QMY62_09340 [WHO94324.1]
GH10 (1): QMY62_21615 [WHO94773.1]
GH12 (1): QMY62_04440 [WHO93489.1]
GH13 (6): QMY62_08935 [WHO94258.1]; QMY62_01205 [WHO92947.1]; QMY62_01210 (TreS) [WHO92948.1]; QMY62_17965 [WHO94730.1]; QMY62_02595 (TreY) [WHO93187.1]; QMY62_04530 [WHO94591.1]
GH15 (3): QMY62_05790 [WHO93721.1]; QMY62_20925 [WHO92616.1]; QMY62_16160 [WHO91795.1]
GH16 (1): QMY62_15565 [WHO91690.1]
GH18 (1): QMY62_06525 [WHO93847.1]
GH19 (1): QMY62_08715 [WHO94226.1]
GH20 (1): QMY62_06520 [WHO93846.1]
GH23 (4): QMY62_09705 [WHO94387.1]; QMY62_04310 [WHO93466.1]; QMY62_08180 [WHO94133.1]; QMY62_16720 [WHO91890.1]
GH28 (1): QMY62_10005 [WHO94442.1]
GH29 (2): QMY62_15240 [WHO91632.1]; QMY62_06530 [WHO93848.1]
GH30 (1): QMY62_16165 [WHO91796.1]
GH31 (1): QMY62_12560 [WHO91168.1]
GH33 (1): QMY62_06475 [WHO93841.1]
GH35 (3): QMY62_12570 (GalD) [WHO94686.1]; QMY62_06495 (GalC) [WHO93843.1]; QMY62_09250 [WHO94653.1]
GH37 (1): QMY62_03695 (TreA) [WHO93368.1]
GH43 (1): QMY62_21635 [WHO92726.1]
GH43+CBM91 (3): QMY62_21565 [WHO94771.1]; QMY62_01290 [WHO92961.1]; QMY62_21270 [WHO92671.1]
GH51 (1): QMY62_15550 [WHO91687.1]
GH53 (2): QMY62_03410 [WHO93324.1]; QMY62_15210 [WHO91627.1]
GH67 (1): QMY62_21550 [WHO92714.1]
GH73 (1): QMY62_11590 [WHO91006.1]
GH74 (1): QMY62_12580 [WHO91170.1]
GH77 (1): QMY62_02590 [WHO93186.1]
GH84 (1): QMY62_11145 [WHO90931.1]
GH92 (3): QMY62_04610 [WHO94592.1]; QMY62_00705 [WHO92864.1]; QMY62_06500 [WHO93844.1]
GH94 (1): QMY62_21410 [WHO94769.1]
GH95 (1): QMY62_12555 [WHO91167.1]
GH97 (2): QMY62_05410 [WHO93654.1]; QMY62_08920 [WHO94255.1]
GH103 (2): QMY62_04055 (MltB) [WHO93420.1]; QMY62_00055 [WHO92754.1]
GH113 (1): QMY62_18315 [WHO92161.1]
GH125 (1): QMY62_06505 [WHO94614.1]
GH144 (1): QMY62_10325 [WHO94499.1]
GH146 (1): QMY62_09280 [WHO94314.1]
GH158 (1): QMY62_18010 [WHO92111.1]
GH186 (1): QMY62_21760 [WHO92747.1]
GHnc (5): QMY62_18830 [WHO92251.1]; QMY62_08850 [WHO94647.1]; QMY62_15290 [WHO94711.1]; QMY62_16525 (MltG) [WHO91858.1]; QMY62_04060 [WHO93421.1]
GT1 (2): QMY62_20265 [WHO92502.1]; QMY62_09085 [WHO94283.1]
GT2 (13): QMY62_03810 (MdoH) [WHO93385.1]; QMY62_09075 [WHO94281.1]; QMY62_18360 [WHO94738.1]; QMY62_19215 [WHO92320.1]; QMY62_13145 [WHO91272.1]; QMY62_16585 (fragment) [WHO91868.1]; QMY62_12980 [WHO91242.1]; QMY62_20200 [WHO92491.1]; QMY62_18630 [WHO92217.1]; QMY62_18335 [WHO92163.1]; QMY62_20955 [WHO92620.1]; QMY62_06660 [WHO93871.1]; QMY62_19630 [WHO92390.1]
GT2+GT2+GT4 (1): QMY62_11700 [WHO91025.1]
GT2+GTnc (1): QMY62_06360 [WHO93823.1]
GT4 (8): QMY62_04620 [WHO93522.1]; QMY62_09020 [WHO94271.1]; QMY62_18695 [WHO92228.1]; QMY62_12950 [WHO94688.1]; QMY62_12945 [WHO91236.1]; QMY62_18675 [WHO92225.1]; QMY62_19360 [WHO92346.1]; QMY62_16840 [WHO91904.1]
GT5 (1): QMY62_02575 (GlgA) [WHO93184.1]
GT9 (1): QMY62_16680 [WHO91883.1]
GT19 (1): QMY62_14655 (LpxB) [WHO91529.1]
GT20 (2): QMY62_05785 (OtsA) [WHO93720.1]; QMY62_06055 (GgpS) [WHO93769.1]
GT25 (1): QMY62_01560 [WHO93010.1]
GT26 (1): QMY62_09045 [WHO94276.1]
GT28 (1): QMY62_18085 (MurG) (fragment) [WHO94733.1]
GT30 (1): QMY62_04635 (WaaA) [WHO93525.1]
GT32 (1): QMY62_09365 [WHO94328.1]
GT41 (1): QMY62_17320 [WHO91991.1]
GT51 (4): QMY62_06365 (MrcB) [WHO93824.1]; QMY62_16325 (PbpC) [WHO91823.1]; QMY62_06655 (MtgA) [WHO93870.1]; QMY62_05075 [WHO93597.1]
GT70 (1): QMY62_09035 [WHO94274.1]
GT94 (1): QMY62_09025 [WHO94272.1]
GT119 (2): QMY62_04025 (RodA) [WHO93417.1]; QMY62_18090 (FtsW) [WHO92125.1]
GT121 (1): QMY62_19635 [WHO92391.1]
GTnc (2): QMY62_03570 [WHO93351.1]; QMY62_04375 [WHO93477.1]
PL1 (3): QMY62_18495 [WHO92191.1]; QMY62_18490 (fragment) [WHO92190.1]; QMY62_06915 [WHO93912.1]
PL3 (1): QMY62_15400 [WHO91660.1]
PL4 (1): QMY62_04445 [WHO93490.1]
PL9 (1): QMY62_21345 (fragment) [WHO92681.1]
PL10 (1): QMY62_01160 (PelA) [WHO92939.1]
CE4 (1): QMY62_01990 (PuuE) [WHO93084.1]
CE8 (1): QMY62_01155 [WHO92938.1]
CE9 (1): QMY62_04290 (NagA) [WHO93462.1]
CE11 (1): QMY62_18055 (LpxC) [WHO92119.1]
CE12 (2): QMY62_01320 [WHO92967.1]; QMY62_01255 [WHO92955.1]
CE20 (2): QMY62_21555 [WHO92715.1]; QMY62_12575 [WHO91169.1]
CBM32 (1): QMY62_10345 [WHO94502.1]
CBM48+GH13 (4): QMY62_02605 (GlgX) [WHO93189.1]; QMY62_01215 (GlgB) [WHO92949.1]; QMY62_02580 [WHO93185.1]; QMY62_05635 (GlgX) [WHO93692.1]
CBM50 (3): QMY62_19840 [WHO92432.1]; QMY62_19660 [WHO92396.1]; QMY62_12795 [WHO91209.1]

Name of this entry: Xanthomonas campestris GBBC 3139.